FMN biosynthesis in Flavobacterium bizetiae

Class: Cofactor biosynthesis. Proteins placed by automatic annotation (unreviewed entries).

Sub-pathway: FMN from riboflavin (ATP route)
Step 1 of 1: riboflavin kinase (EC 2.7.1.26); FAD synthase (EC 2.7.7.2). Genes: ribF (FLA105534_01940, A0A6J4GFY8)
  riboflavin + ATP = FMN + ADP + H(+) [RHEA:14357]
  FMN + ATP + H(+) = FAD + diphosphate [RHEA:17237]
